One subsystem of AGORA2 Paeniclostridium sordellii R31809, a genome-scale metabolic model of Paeniclostridium sordellii R31809, version 2.01: 4 reactions and 5 genes.
Reactions are grouped by the subsystem they have in other AGORA2 strains.

1. Arginase, EC 3.5.3.1
   L-arginine + H2O => Ornithine + Urea  (cytoplasm)
   Genes: Paeniclostridium_sordellii_R31809__.RAST.CDS.147 or Paeniclostridium_sordellii_R31809__.RAST.CDS.148

2. ornithine carbamoyltransferase, EC 2.1.3.3
   Carbamoyl phosphate + Ornithine <=> L-citrulline + H+ + phosphate  (cytoplasm)
   Genes: Paeniclostridium_sordellii_R31809__.RAST.CDS.444 or Paeniclostridium_sordellii_R31809__.RAST.CDS.1360

3. L-Glutamate 5-Semialdehyde Dehydratase (Spontaneous)
   L-Glutamate 5-semialdehyde => 1-Pyrroline-5-carboxylate + H2O + H+  (cytoplasm)

4. Spermidine Synthase, EC 2.5.1.16
   S-Adenosylmethioninamine + Putrescine => 5-Methylthioadenosine + H+ + Spermidine  (cytoplasm)
   Genes: Paeniclostridium_sordellii_R31809__.RAST.CDS.453

Genes: Paeniclostridium_sordellii_R31809__.RAST.CDS.147, Paeniclostridium_sordellii_R31809__.RAST.CDS.148, Paeniclostridium_sordellii_R31809__.RAST.CDS.444, Paeniclostridium_sordellii_R31809__.RAST.CDS.1360, Paeniclostridium_sordellii_R31809__.RAST.CDS.453

Subsystem: Urea cycle